NAD metabolism in Clostridium cadaveris AGR2141
Subsystem of AGORA2 Clostridium cadaveris AGR2141, a genome-scale metabolic model of Clostridium cadaveris AGR2141, version 2.01. It holds 14 reactions and 11 genes.

- ATP + NAD+ -> ADP + H+ + NADP+ in the cytosol. NAD Kinase (EC 2.7.1.23), encoded by g.208696.CDS.1114. Rhea 18632; KEGG R00104; MetaNetX MNXR101882.
- dTTP + NAD+ -> dTDP + H+ + NADP+ in the cytosol. NAD kinase (dTTP) (EC 2.7.1.23), encoded by g.208696.CDS.1114. MetaNetX MNXR94325.
- ATP + H+ + NMN -> NAD+ + Diphosphate in the cytosol. nicotinamide-nucleotide adenylyltransferase (EC 2.7.7.1, 2.7.7.18), encoded by g.208696.CDS.1754. Rhea 21363; KEGG R00137; MetaNetX MNXR95841.
- ADP + H+ + NMN -> ATP + N-Ribosylnicotinamide in the cytosol. NMN phosphatase (EC 3.1.3.2), encoded by g.208696.CDS.1844. MetaNetX MNXR4644.
- phosphate + N-Ribosylnicotinamide <-> H+ + Nicotinamide + alpha-D-Ribose 1-phosphate in the cytosol. Purine-Nucleoside Phosphorylase (EC 2.4.2.-, 2.4.2.1), encoded by g.208696.CDS.501. KEGG R02294; MetaNetX MNXR103048.
- H2O + Nicotinamide -> Nicotinate + Ammonium in the cytosol. nicotinamidase (EC 3.5.1.19), encoded by g.208696.CDS.2958. MetaNetX MNXR83458.
- H+ + Nicotinate + 5-Phospho-alpha-D-ribose 1-diphosphate -> Nicotinate D-ribonucleotide + Diphosphate in the cytosol. NAPRTase (EC 2.4.2.11), encoded by g.208696.CDS.2874. MetaNetX MNXR101910.
- ATP + H+ + Nicotinate D-ribonucleotide -> Deamino-NAD+ + Diphosphate in the cytosol. Nicotinate-Nucleotide Adenylyltransferase (EC 2.7.7.1, 2.7.7.18), encoded by g.208696.CDS.1754 or g.208696.CDS.1754. Rhea 22863; KEGG R03005; MetaNetX MNXR101978.
- ATP + Deamino-NAD+ + Ammonium -> AMP + H+ + NAD+ + Diphosphate in the cytosol. NAD synthase (nh3) (EC 6.3.1.5, 6.3.5.1), encoded by g.208696.CDS.1732. Rhea 21191; KEGG R00189; MetaNetX MNXR101897.
- ATP + Deamino-NAD+ + L-glutamine + H2O -> AMP + L-glutamate + H+ + NAD+ + Diphosphate in the cytosol. NAD Synthase (Glutamine-Hydrolysing) (EC 6.3.5.1), encoded by g.208696.CDS.1732. Rhea 24387; KEGG R00257; MetaNetX MNXR97678.
- 5,6-Dimethylbenzimidazole + Nicotinate D-ribonucleotide -> N1-(5-Phospho-alpha-D-ribosyl)-5,6-dimethylbenzimidazole + H+ + Nicotinate in the cytosol. Nicotinate-nucleotide dimethylbenzimidazole phosphoribosyltransferase (EC 2.4.2.21), encoded by g.208696.CDS.1277. MetaNetX MNXR3837.
- H+ + Nicotinate + alpha-D-Ribose 1-phosphate <-> Nicotinate D-ribonucleoside + phosphate in the cytosol. nucleotide phosphatase (EC 2.4.2.1), encoded by g.208696.CDS.501. MetaNetX MNXR3856.
- H2O + Nicotinate D-ribonucleotide -> Nicotinate D-ribonucleoside + phosphate in the cytosol. Nicotinate D-Ribonucleotide Phosphohydrolase (EC 3.1.3.-, 3.1.3.5), encoded by g.208696.CDS.327 or g.208696.CDS.2791. Rhea 30938; KEGG R03346; MetaNetX MNXR102027.
- 2 H+ + 5-Phospho-alpha-D-ribose 1-diphosphate + quinolinate(2-) -> CO2 + Nicotinate D-ribonucleotide + Diphosphate in the cytosol. Nicotinate-Nucleotide Diphosphorylase (Carboxylating) (EC 2.4.2.19), encoded by g.208696.CDS.2365. Rhea 12736; KEGG R03348; MetaNetX MNXR101980.